Organism: Chlamydomonas reinhardtii
Source: MapMan bin assignment (MapMan 3, JGI v5.5)

Genes assigned to this bin (1):
- CHLRE_01g003376v5 (uncharacterized protein)

MapMan bin: cell > division;stress > abiotic > heat
Parent bin: cell > division;stress > abiotic
